# Mismatch repair - Helicobacter cetorum MIT 00-7128
KEGG pathway hce03430
Organism: Helicobacter cetorum MIT 00-7128 (Prokaryotes > Bacteria > Campylobacterota > Helicobacter)
Projected from a reference pathway through KEGG orthologs, so not all of it need apply to this organism.
Class: Genetic Information Processing > Replication and repair

[Genes]
HCW_05140: recombination and DNA strand exchange inhibitor protein [K07456]
HCW_01565: DNA helicase II [K03657; EC 5.6.2.4]
HCW_07455: ATP-dependent DNA helicase [K03657; EC 5.6.2.4]
xseA (HCW_07775): exodeoxyribonuclease VII large subunit [K03601; EC 3.1.11.6]
HCW_01545: exodeoxyribonuclease VII small subunit [K03602; EC 3.1.11.6]
HCW_04175: single-stranded-DNA-specific exonuclease [K07462; EC 3.1.-.-]
HCW_02215: single-stranded DNA-binding protein [K03111]
dnaE (HCW_01660): DNA polymerase III subunit alpha [K02337; EC 2.7.7.7]
HCW_03875: DNA polymerase III subunit beta [K02338; EC 2.7.7.7]
HCW_02325: DNA polymerase III subunits gamma and tau [K02343; EC 2.7.7.7]
HCW_02205: DNA polymerase III subunit delta [K02340; EC 2.7.7.7]
HCW_02630: DNA polymerase III subunit delta' [K02341; EC 2.7.7.7]
HCW_01040: DNA polymerase III subunit epsilon [K02342; EC 2.7.7.7]
ligA (HCW_06735): NAD-dependent DNA ligase LigA [K01972; EC 6.5.1.2]
HCW_01270: DNA adenine methylase [K06223; EC 2.1.1.72]
HCW_01440: adenine-specific methyltransferase [K06223; EC 2.1.1.72]
HCW_03445: DNA adenine methylase [K06223; EC 2.1.1.72]
